Organism: Spirodela polyrhiza
Source: MapMan bin assignment (PLAZA 5.0)

Genes assigned to this bin (2):
- Spipo8G0021200
- Spipo5G0040100

MapMan bin: Protein biosynthesis > translation initiation > Pre-Initiation Complex (PIC) module > eIF2 Met-tRNA binding factor activity > eIF2 Met-tRNA binding factor complex > component eIF2-gamma
Identifier: 17.4.1.2.1.3
Parent bin: Protein biosynthesis > translation initiation > Pre-Initiation Complex (PIC) module > eIF2 Met-tRNA binding factor activity > eIF2 Met-tRNA binding factor complex
